L-threonine degradation via oxydo-reductase pathway in Bacteroides coprosuis DSM 18011

Class: Amino-acid degradation. Proteins placed by automatic annotation (unreviewed entries).

Sub-pathway: glycine from L-threonine
Step 2 of 2: glycine C-acetyltransferase (EC 2.3.1.29). Genes: kbl (Bcop_1010, F3ZUQ2)
  glycine + acetyl-CoA = (2S)-2-amino-3-oxobutanoate + CoA [RHEA:20736]
